Chlorophyll biosynthesis in Aphanothece hegewaldii CCALA 016

Class: Porphyrin-containing compound metabolism. Proteins placed by automatic annotation (unreviewed entries).

Member: magnesium chelatase (EC 6.6.1.1). Genes: bchD (C7H19_16365, A0A2T1LV66), bchI (C7H19_13710, A0A2T1LWI7)
  protoporphyrin IX + Mg(2+) + ATP + H2O = Mg-protoporphyrin IX + ADP + phosphate + 3 H(+) [RHEA:13961]
Other members. Genes: C7H19_12195 (A0A2T1LX33)
